A KEGG organism pathway
Organism: Marinobacter nanhaiticus (Prokaryotes > Bacteria > other Gammaproteobacteria > Marinobacter)
The steps and any description are KEGG's general ones. This genome's genes are matched to them by orthology.
Only part of this genome's gene assignments is listed here.

## Reaction sequence 1 (genes listed for only part of it)
1. Pantothenate => D-4'-Phosphopantothenate. Reaction R03018.
2. D-4'-Phosphopantothenate => (R)-4'-Phosphopantothenoyl-L-cysteine. CTP + D-4'-Phosphopantothenate + L-Cysteine <=> CMP + Diphosphate + (R)-4'-Phosphopantothenoyl-L-cysteine (R04231, EC 6.3.2.5). Catalysed by phosphopantothenoylcysteine decarboxylase / phosphopantothenate---cysteine ligase: coaBC (RE428_45020).
3. (R)-4'-Phosphopantothenoyl-L-cysteine => Pantetheine 4'-phosphate. (R)-4'-Phosphopantothenoyl-L-cysteine <=> Pantetheine 4'-phosphate + CO2 (R03269, EC 4.1.1.36). Catalysed by phosphopantothenoylcysteine decarboxylase / phosphopantothenate---cysteine ligase: coaBC.
4. Pantetheine 4'-phosphate <=> Dephospho-CoA. ATP + Pantetheine 4'-phosphate <=> Diphosphate + Dephospho-CoA (R03035, EC 2.7.7.3). Catalysed by pantetheine-phosphate adenylyltransferase: coaD (RE428_45120).
5. Dephospho-CoA => CoA. ATP + Dephospho-CoA <=> ADP + CoA (R00130, EC 2.7.1.24). Catalysed by dephospho-CoA kinase: coaE (RE428_17850).

## Reaction sequence 2 (genes listed for only part of it)
1. L-Valine <=> 3-Methyl-2-oxobutanoic acid. L-Valine + 2-Oxoglutarate <=> 3-Methyl-2-oxobutanoic acid + L-Glutamate (R01214, EC 2.6.1.42). Catalysed by branched-chain amino acid aminotransferase: ilvE_1 (RE428_01210), ilvE_2 (RE428_09120).
2. 3-Methyl-2-oxobutanoic acid => 2-Dehydropantoate. 5,10-Methylenetetrahydrofolate + 3-Methyl-2-oxobutanoic acid + H2O <=> Tetrahydrofolate + 2-Dehydropantoate (R01226, EC 2.1.2.11). Catalysed by 3-methyl-2-oxobutanoate hydroxymethyltransferase: panB (RE428_08150).
3. 2-Dehydropantoate <=> (R)-Pantoate. Reaction R02472.
4. New starting compound: L-Aspartate => beta-Alanine. Reaction R00489.
5. (R)-Pantoate + beta-Alanine => Pantothenate. ATP + (R)-Pantoate + beta-Alanine <=> AMP + Diphosphate + Pantothenate (R02473, EC 6.3.2.1). Catalysed by pantoate--beta-alanine ligase: panC (RE428_08140).

## Further reactions
  Pantetheine 4'-phosphate <=> Dephospho-CoA. Dephospho-CoA + H2O <=> Pantetheine 4'-phosphate + AMP (R03036, EC 3.6.1.9). Catalysed by nucleoside triphosphate diphosphatase: mazG (RE428_34900).
  Pyruvate => (S)-2-Acetolactate. (S)-2-Acetolactate + CO2 <=> 2 Pyruvate (R00226, EC 2.2.1.6). Catalysed by acetolactate synthase I/II/III large subunit: RE428_44310; acetolactate synthase I/III small subunit: ilvN (RE428_37240); acetolactate synthase II small subunit: RE428_14700.
  (S)-2-Acetolactate => (R)-2,3-Dihydroxy-3-methylbutanoate. (R)-2,3-Dihydroxy-3-methylbutanoate + NADP+ <=> (S)-2-Acetolactate + NADPH + H+ (R04439, EC 1.1.1.86). Catalysed by ketol-acid reductoisomerase: ilvC (RE428_37230).
  (R)-2,3-Dihydroxy-3-methylbutanoate => 3-Methyl-2-oxobutanoic acid. (R)-2,3-Dihydroxy-3-methylbutanoate <=> 3-Methyl-2-oxobutanoic acid + H2O (R04441, EC 4.2.1.9). Catalysed by dihydroxy-acid dehydratase: ilvD_1 (RE428_36620), ilvD_2 (RE428_45520).

The pathway described above: Pantothenate and CoA biosynthesis - Marinobacter nanhaiticus
KEGG pathway mnk00770
Class: Metabolism > Metabolism of cofactors and vitamins

## Modules complete in this genome
  Valine/isoleucine biosynthesis, pyruvate => valine / 2-oxobutanoate => isoleucine (M00019)
  Coenzyme A biosynthesis, pantothenate => CoA (M00120)
